C5-Branched dibasic acid metabolism - Rhodopseudomonas sp. BAL398
KEGG pathway rhol00660
Organism: Rhodopseudomonas sp. BAL398 (Prokaryotes > Bacteria > Alphaproteobacteria > Rhodopseudomonas)
Derived from the reference map by orthology, which does not show that the pathway is active here.
Only part of this genome's gene assignments is listed here.
Class: Metabolism > Carbohydrate metabolism

## Isoleucine biosynthesis, pyruvate => 2-oxobutanoate (module M00535, partly present)
1. Pyruvate => (R)-2-Methylmalate. Reaction R07399.
2. (R)-2-Methylmalate <=> 2-Methylmaleate. (R)-2-Methylmalate <=> 2-Methylmaleate + H2O (R03896, EC 4.2.1.35). Catalysed by 3-isopropylmalate/(R)-2-methylmalate dehydratase large subunit: leuC (RBJ75_10550), leuC (RBJ75_19555); 3-isopropylmalate/(R)-2-methylmalate dehydratase small subunit: leuD (RBJ75_10545), leuD (RBJ75_19535).
3. 2-Methylmaleate <=> D-erythro-3-Methylmalate. 2-Methylmaleate + H2O <=> D-erythro-3-Methylmalate (R03898, EC 4.2.1.35). Catalysed by 3-isopropylmalate/(R)-2-methylmalate dehydratase large subunit: leuC; 3-isopropylmalate/(R)-2-methylmalate dehydratase small subunit: leuD.
4. D-erythro-3-Methylmalate <=> 2-Oxobutanoate. 2-Oxobutanoate + CO2 + NADH + H+ <=> D-erythro-3-Methylmalate + NAD+ (R00994, EC 1.1.1.85). Catalysed by 3-isopropylmalate dehydrogenase: leuB (RBJ75_19505).

## Further reactions
Pyruvate => Parapyruvate. Parapyruvate <=> 2 Pyruvate (R00008, EC 4.1.3.17). Catalysed by 4-hydroxy-4-methyl-2-oxoglutarate aldolase: ligK (RBJ75_17720).
Pyruvate => (S)-2-Acetolactate. (S)-2-Acetolactate + CO2 <=> 2 Pyruvate (R00226, EC 2.2.1.6). Catalysed by acetolactate synthase I/II/III large subunit: RBJ75_27770; acetolactate synthase I/III small subunit: ilvN (RBJ75_09785).
Itaconate <=> Itaconyl-CoA. ATP + Itaconate + CoA <=> ADP + Orthophosphate + Itaconyl-CoA (R02404, EC 6.2.1.5). Catalysed by succinyl-CoA synthetase alpha subunit: sucD (RBJ75_19730); succinyl-CoA synthetase beta subunit: sucC (RBJ75_19725).
Itaconyl-CoA <=> Itaconate. Succinyl-CoA + Itaconate <=> Succinate + Itaconyl-CoA (R02407, EC 2.8.3.-). Catalysed by itaconate CoA-transferase: RBJ75_27730.
(S)-2-Methylmalate <=> (3S)-Citramalyl-CoA. Succinyl-CoA + (S)-2-Methylmalate <=> Succinate + (3S)-Citramalyl-CoA (R03154, EC 2.8.3.22). Catalysed by itaconate CoA-transferase: RBJ75_27730.
